Organism: Clostridium carboxidivorans P7. Proteins placed by automatic annotation (unreviewed entries).

Sub-pathway: L-tryptophan from chorismate
Step 1 of 5: anthranilate synthase (EC 4.1.3.27). Genes: trpE (CcarbDRAFT_4314, C6PZU7)
  chorismate + L-glutamine = anthranilate + pyruvate + L-glutamate + H(+) [RHEA:21732]
Step 2 of 5: anthranilate phosphoribosyltransferase (EC 2.4.2.18). Genes: trpD (CcarbDRAFT_4316, C6PZU9)
  N-(5-phospho-beta-D-ribosyl)anthranilate + diphosphate = 5-phospho-alpha-D-ribose 1-diphosphate + anthranilate [RHEA:11768]
Step 3 of 5: phosphoribosylanthranilate isomerase (EC 5.3.1.24). Genes: trpF (CcarbDRAFT_4318, C6PZV1)
  N-(5-phospho-beta-D-ribosyl)anthranilate = 1-(2-carboxyphenylamino)-1-deoxy-D-ribulose 5-phosphate [RHEA:21540]
Step 4 of 5: indole-3-glycerol-phosphate synthase (EC 4.1.1.48). Genes: trpC (CcarbDRAFT_4317, C6PZV0)
  1-(2-carboxyphenylamino)-1-deoxy-D-ribulose 5-phosphate + H(+) = (1S,2R)-1-C-(indol-3-yl)glycerol 3-phosphate + CO2 + H2O [RHEA:23476]
Step 5 of 5: tryptophan synthase (EC 4.2.1.20). Genes: trpB (CcarbDRAFT_4319, C6PZV2), trpA (CcarbDRAFT_4320, C6PZV3)
  (1S,2R)-1-C-(indol-3-yl)glycerol 3-phosphate + L-serine = D-glyceraldehyde 3-phosphate + L-tryptophan + H2O [RHEA:10532]

Pathway: L-tryptophan biosynthesis (amino-acid biosynthesis) in Clostridium carboxidivorans P7.
